# Monobactam biosynthesis - Pseudomonas lalucatii
KEGG pathway plau00261
Organism: Pseudomonas lalucatii (Prokaryotes > Bacteria > other Gammaproteobacteria > Pseudomonas)
Derived from the reference map by orthology, which does not show that the pathway is active here.
Only part of this genome's gene assignments is listed here.
Class: Metabolism > Biosynthesis of other secondary metabolites

Reactions:
  Sulfate => Adenylyl sulfate. ATP + Sulfate <=> Diphosphate + Adenylyl sulfate (R00529, EC 2.7.7.4). Catalysed by sulfate adenylyltransferase subunit 2: cysD (I0D68_13940).
  Pyruvate + L-Aspartate 4-semialdehyde => (2S,4S)-4-Hydroxy-2,3,4,5-tetrahydrodipicolinate. L-Aspartate 4-semialdehyde + Pyruvate <=> (2S,4S)-4-Hydroxy-2,3,4,5-tetrahydrodipicolinate + H2O (R10147, EC 4.3.3.7). Catalysed by 4-hydroxy-tetrahydrodipicolinate synthase: I0D68_15600.
  (2S,4S)-4-Hydroxy-2,3,4,5-tetrahydrodipicolinate => 2,3,4,5-Tetrahydrodipicolinate. 2,3,4,5-Tetrahydrodipicolinate + NAD+ + H2O <=> (2S,4S)-4-Hydroxy-2,3,4,5-tetrahydrodipicolinate + NADH + H+ (R04198, EC 1.17.1.8). Catalysed by 4-hydroxy-tetrahydrodipicolinate reductase: dapB (I0D68_05975).
  (2S,4S)-4-Hydroxy-2,3,4,5-tetrahydrodipicolinate => 2,3,4,5-Tetrahydrodipicolinate. 2,3,4,5-Tetrahydrodipicolinate + NADP+ + H2O <=> (2S,4S)-4-Hydroxy-2,3,4,5-tetrahydrodipicolinate + NADPH + H+ (R04199, EC 1.17.1.8). Catalysed by 4-hydroxy-tetrahydrodipicolinate reductase: dapB.
  Tabtoxinine-beta-lactam => N1-Acetyl-tabtoxinine-beta-lactam. Acetyl-CoA + Tabtoxinine-beta-lactam <=> CoA + N1-Acetyl-tabtoxinine-beta-lactam (R10893, EC 2.3.1.-). Catalysed by acetyltransferase: I0D68_06750.
